Organism: Streptomyces himalayensis subsp. aureolus. Proteins placed by automatic annotation (unreviewed entries).

Sub-pathway: sirohydrochlorin from precorrin-2
Step 1 of 1: precorrin-2 dehydrogenase (EC 1.3.1.76). Genes: cobA (H1V43_13960, A0A7W2D0J4)
  precorrin-2 + NAD(+) = sirohydrochlorin + NADH + 2 H(+) [RHEA:15613]

Pathway: siroheme biosynthesis (porphyrin-containing compound metabolism) in Streptomyces himalayensis subsp. aureolus.
